# Glycine, serine and threonine metabolism - Aliarcobacter trophiarum
KEGG pathway atp00260
Organism: Aliarcobacter trophiarum (Prokaryotes > Bacteria > Campylobacterota > Aliarcobacter)
Derived from the reference map by orthology, which does not show that the pathway is active here.
Class: Metabolism > Amino acid metabolism

Serine is derived from 3-phospho-D-glycerate, an intermediate of glycolysis, and glycine is derived from serine. Threonine is an essential amino acid, which animals cannot synthesize. In bacteria and plants, threonine is derived from aspartate.

Threonine biosynthesis, aspartate => homoserine => threonine (module M00018, complete in this genome):
1. L-Aspartate => 4-Phospho-L-aspartate. ATP + L-Aspartate <=> ADP + 4-Phospho-L-aspartate (R00480, EC 2.7.2.4). Catalysed by aspartate kinase: lysC (ATR_1015).
2. 4-Phospho-L-aspartate => L-Aspartate 4-semialdehyde. L-Aspartate 4-semialdehyde + Orthophosphate + NADP+ <=> 4-Phospho-L-aspartate + NADPH + H+ (R02291, EC 1.2.1.11). Catalysed by aspartate-semialdehyde dehydrogenase: asd (ATR_0538).
3. L-Aspartate 4-semialdehyde <=> L-Homoserine. L-Homoserine + NAD+ <=> L-Aspartate 4-semialdehyde + NADH + H+ (R01773, EC 1.1.1.3). Catalysed by homoserine dehydrogenase: hom (ATR_0061). Alternatively: L-Homoserine + NADP+ <=> L-Aspartate 4-semialdehyde + NADPH + H+ (R01775, EC 1.1.1.3). Catalysed by homoserine dehydrogenase: hom.
4. L-Homoserine => O-Phospho-L-homoserine. ATP + L-Homoserine <=> ADP + O-Phospho-L-homoserine (R01771, EC 2.7.1.39). Catalysed by homoserine kinase: thrB (ATR_1757).
5. O-Phospho-L-homoserine => L-Threonine. O-Phospho-L-homoserine + H2O <=> L-Threonine + Orthophosphate (R01466, EC 4.2.3.1). Catalysed by threonine synthase: thrC (ATR_1731).

Serine biosynthesis, glycerate-3P => serine (module M00020, partly present):
1. 3-Phospho-D-glycerate <=> 3-Phosphonooxypyruvate. 3-Phospho-D-glycerate + NAD+ <=> 3-Phosphonooxypyruvate + NADH + H+ (R01513, EC 1.1.1.95). Catalysed by D-3-phosphoglycerate dehydrogenase / 2-oxoglutarate reductase: serA (ATR_1750).
2. 3-Phosphonooxypyruvate <=> O-Phospho-L-serine. Reaction R04173. No gene is listed for this step.
3. O-Phospho-L-serine => L-Serine. O-Phospho-L-serine + H2O <=> L-Serine + Orthophosphate (R00582, EC 3.1.3.3). Catalysed by phosphoserine phosphatase: serB (ATR_0177).

Further reactions:
Glycine <=> L-Serine. 5,10-Methylenetetrahydrofolate + Glycine + H2O <=> Tetrahydrofolate + L-Serine (R00945, EC 2.1.2.1). Catalysed by glycine hydroxymethyltransferase: glyA2 (ATR_0786), glyA1 (ATR_1366).
L-Serine => Pyruvate. L-Serine <=> Pyruvate + Ammonia (R00220, EC 4.3.1.19). Catalysed by threonine dehydratase: ilvA (ATR_1726).
Dihydrolipoylprotein => Lipoylprotein. Dihydrolipoylprotein + NAD+ <=> Lipoylprotein + NADH + H+ (R03815, EC 1.8.1.4). Catalysed by dihydrolipoyl dehydrogenase: lpdA (ATR_0794).
L-Threonine => 2-Oxobutanoate. L-Threonine <=> 2-Oxobutanoate + Ammonia (R00996, EC 4.3.1.19). Catalysed by threonine dehydratase: ilvA.
L-Serine => Phosphatidylserine. CDP-diacylglycerol + L-Serine <=> CMP + Phosphatidylserine (R01800, EC 2.7.8.8). Catalysed by CDP-diacylglycerol---serine O-phosphatidyltransferase: pssA (ATR_0996).
L-Serine => L-Tryptophan. L-Serine + Indoleglycerol phosphate <=> L-Tryptophan + D-Glyceraldehyde 3-phosphate + H2O (R02722, EC 4.2.1.20). Catalysed by tryptophan synthase alpha chain: trpA (ATR_0843); tryptophan synthase beta chain: trpB1 (ATR_0022), trpB2 (ATR_1545).
2-Phospho-D-glycerate <=> 3-Phospho-D-glycerate (R01518, EC 5.4.2.12). Catalysed by 2,3-bisphosphoglycerate-independent phosphoglycerate mutase: pgm (ATR_1574).

Modules complete in this genome:
Threonine biosynthesis, aspartate => homoserine => threonine (M00018)
